Transport, Outer Membrane in Colwellia aestuarii KCTC 12480
Subsystem of EMBL GEMs Colwellia aestuarii KCTC 12480, a genome-scale metabolic model of Colwellia aestuarii KCTC 12480. It holds 29 reactions and 15 genes.
The model file names no subsystems; reactions are grouped by the subsystem or pathway that their identifiers have in BiGG, VMH, KEGG or MetaCyc, so a group may be only a fragment of its pathway.

reaction | equation | compartment | EC | gene rule | PMID
4HBZtex: 4-Hydroxybenzoate transport (extracellular) | 4-Hydroxybenzoate [extracellular space] <-> 4-Hydroxybenzoate [periplasm] | several | - | WP_077285249.1 or WP_077286239.1 | -
ADNtex: Adenosine transport via diffusion (extracellular to periplasm) | Adenosine [extracellular space] <-> Adenosine [periplasm] | several | - | - | -
CMtpp: Chloramphenicol transport via TolC system | Chloramphenicol [periplasm] + H+ [periplasm] -> H+ [cytosol] + Chloramphenicol [extracellular space] | several | - | WP_077285654.1 and WP_077288235.1 and WP_077288236.1 | -
DADNtex: Deoxyadenosine transport via diffusion (extracellular to periplasm) | Deoxyadenosine [extracellular space] <-> Deoxyadenosine [periplasm] | several | - | - | -
DCYTtex: Deoxycytidine transport via diffusion (extracellular to periplasm) | Deoxycytidine [extracellular space] <-> Deoxycytidine [periplasm] | several | - | - | -
DDCAtexi: Fatty acid (dodecanoate) transport via facilitated irreversible diffusion (extracellular to periplasm) | Dodecanoate (n-C12:0) [extracellular space] -> Dodecanoate (n-C12:0) [periplasm] | several | - | WP_077286468.1 | -
DOXRBCNtpp: Doxorubicin transport via TolC system | Doxorubicin [periplasm] + H+ [periplasm] -> H+ [cytosol] + Doxorubicin [extracellular space] | several | - | WP_077285654.1 and WP_077288235.1 and WP_077288236.1 | -
DURItex: Deoxyuridine transport via diffusion (extracellular to periplasm) | Deoxyuridine [extracellular space] <-> Deoxyuridine [periplasm] | several | - | - | -
FEENTERtonex: Fe-enterobactin transport via ton system (extracellular) | Fe-enterobactin [extracellular space] + H+ [periplasm] -> H+ [cytosol] + Fe-enterobactin [periplasm] | several | - | (WP_077288209.1 and WP_077288210.1 and WP_077288291.1) or (WP_077285640.1 and WP_077286815.1 and WP_077287890.1 and WP_077288210.1) or (WP_077285640.1 and WP_077287890.1 and WP_077288210.1 and WP_077288291.1) or (WP_077285679.1 and WP_077286815.1 and WP_077287890.1 and WP_077288210.1) or (WP_077286815.1 and WP_077287862.1 and WP_077288209.1 and WP_077288210.1) | -
FUSAtpp: Fusidic acid transport via TolC system | Fusidic acid [periplasm] + H+ [periplasm] -> H+ [cytosol] + Fusidic acid [extracellular space] | several | - | WP_077285654.1 and WP_077288235.1 and WP_077288236.1 | -
GUAtex: Guanine transport via diffusion (extracellular to periplasm) | Guanine [extracellular space] <-> Guanine [periplasm] | several | - | WP_077285249.1 or WP_077286239.1 | -
HCO3tex: Bicarbonate transport via diffusion (extracellular to periplasm) | Bicarbonate [extracellular space] <-> Bicarbonate [periplasm] | several | - | - | -
HDCAtexi: Hexadecanoate transport via facilitated irreversible diffusion (extracellular to periplasm) | Hexadecanoate (n-C16:0) [extracellular space] -> Hexadecanoate (n-C16:0) [periplasm] | several | - | WP_077286468.1 | -
HDCEAtexi: Hexadecenoate transport via facilitated irreversible diffusion (extracellular to periplasm) | Hexadecenoate (n-C16:1) [extracellular space] -> Hexadecenoate (n-C16:1) [periplasm] | several | - | WP_077286468.1 | -
HPAtex: 4-hydroxyphenylacetate transport via diffusion (extracellular to periplasm) | 4-Hydroxyphenylacetate [extracellular space] <-> 4-Hydroxyphenylacetate [periplasm] | several | - | - | -
INStex: Inosine transport via diffusion (extracellular to periplasm) | Inosine [extracellular space] <-> Inosine [periplasm] | several | - | - | -
MINCYCtpp: Minocycline transport via TolC system | H+ [periplasm] + Minocycline [periplasm] -> H+ [cytosol] + Minocycline [extracellular space] | several | - | WP_077285654.1 and WP_077288235.1 and WP_077288236.1 | -
OCDCAtexi: Octadecanoate transport via facilitated irreversible diffusion (extracellular to periplasm) | Octadecanoate (n-C18:0) [extracellular space] -> Octadecanoate (n-C18:0) [periplasm] | several | - | WP_077286468.1 | -
OCDCEAtexi: Octadecenoate (n-C18:1) transport via facilitated irreversible diffusion (extracellular to periplasm) | Octadecenoate (n-C18:1) [extracellular space] -> Octadecenoate (n-C18:1) [periplasm] | several | - | WP_077286468.1 | -
OXFOtex: Oxalate:Formate antiporter (extracellular to periplasm) | Oxalate [extracellular space] <-> Oxalate [periplasm] | several | - | WP_077285249.1 or WP_077286239.1 | -
SALCHS4FEtonex: Salmochelin S4 Fe III transport via ton system extracellular | H+ [periplasm] + Salmochelin-S4-Fe-III [extracellular space] -> H+ [cytosol] + Salmochelin-S4-Fe-III [periplasm] | several | - | (WP_077285640.1 and WP_077286815.1 and WP_077287890.1 and WP_077288210.1) or (WP_077285640.1 and WP_077287890.1 and WP_077288210.1 and WP_077288291.1) or (WP_077285679.1 and WP_077286815.1 and WP_077287890.1 and WP_077288210.1) or (WP_077286723.1 and WP_077286815.1 and WP_077287890.1 and WP_077288210.1) or (WP_077286723.1 and WP_077287890.1 and WP_077288210.1 and WP_077288291.1) | -
TOLtex: Toluene  outer membrane porin transport | Toluene [extracellular space] <-> Toluene [periplasm] | several | - | WP_077285249.1 or WP_077286239.1 | -
TTDCAtexi: Tetradecanoate transport via facilitated irreversible diffusion (extracellular to periplasm) | Tetradecanoate (n-C14:0) [extracellular space] -> Tetradecanoate (n-C14:0) [periplasm] | several | - | WP_077286468.1 | -
TTDCEAtexi: Tetradecenoate transport via facilitated irreversible diffusion (extracellular to periplasm) | Tetradecenoate (n-C14:1) [extracellular space] -> Tetradecenoate (n-C14:1) [periplasm] | several | - | WP_077286468.1 | -
TTRCYCtpp: Tetracycline transport via TolC system | H+ [periplasm] + Tetracycline [periplasm] -> H+ [cytosol] + Tetracycline [extracellular space] | several | - | WP_077285654.1 and WP_077288235.1 and WP_077288236.1 | -
NOVBCNtex: Novobiocin transport via diffusion (extracellular to periplasm) | Novobiocin [extracellular space] <-> Novobiocin [periplasm] | several | - | none (spontaneous) | -
NOVBCNtpp: Novobiocin transport via TolC system | H+ [periplasm] + Novobiocin [periplasm] -> H+ [cytosol] + Novobiocin [extracellular space] | several | - | WP_077285654.1 and WP_077288235.1 and WP_077288236.1 | -
RFAMPtex: Rifampin transport via diffusion (extracellular to periplasm) | Rifampin [extracellular space] <-> Rifampin [periplasm] | several | - | none (spontaneous) | -
RFAMPtpp: Rifampin transport via TolC system | H+ [periplasm] + Rifampin [periplasm] -> H+ [cytosol] + Rifampin [extracellular space] | several | - | WP_077285654.1 and WP_077288235.1 and WP_077288236.1 | -